Organism: Flavihumibacter petaseus NBRC 106054. Proteins placed by automatic annotation (unreviewed entries).

Sub-pathway: glycine from L-serine
Step 1 of 1: glycine hydroxymethyltransferase (EC 2.1.2.1). Genes: glyA (FPE01S_04_01540, A0A0E9N5F8)
  (6R)-5,10-methylene-5,6,7,8-tetrahydrofolate + glycine + H2O = (6S)-5,6,7,8-tetrahydrofolate + L-serine [RHEA:15481]

Pathway: glycine biosynthesis (amino-acid biosynthesis) in Flavihumibacter petaseus NBRC 106054.
